Organism: Cobetia marina JCM 21022, genome GCF_001720485.1 (Gammaproteobacteria); 8 of 9 orthologous groups of one pathway present.

- SecA, Preprotein translocase subunit SecA (COG0653): BFX80_RS13795 (WP_084209793.1, 920 aa)
- SecB, Preprotein translocase subunit SecB (COG1952): BFX80_RS17350 (WP_077379671.1, 167 aa)
- SecE, Preprotein translocase subunit SecE (COG0690): BFX80_RS00535 (WP_043334897.1, 122 aa)
- SecG, Protein translocase subunit SecG (COG1314): BFX80_RS16810 (WP_084209484.1, 128 aa)
- SecY, Preprotein translocase subunit SecY (COG0201): BFX80_RS00700 (WP_065392562.1, 444 aa)
- Srp, Signal recognition particle GTPase Srp/Ffh (COG0541): BFX80_RS01285 (WP_077373620.1, 480 aa)
- FtsY, Signal recognition particle GTPase FtsY (COG0552): BFX80_RS01435 (WP_084207801.1, 539 aa)
- YidC, Membrane protein insertase Oxa1/YidC/SpoIIIJ (COG0706): BFX80_RS17545 (WP_077379744.1, 554 aa)
Not found in this genome: Oxa1 (COG1422)

Pathway or system: Sec pathway.
